Adrenergic signaling in cardiomyocytes - Caloenas nicobarica (Nicobar pigeon)
KEGG pathway cnic04261
Organism: Caloenas nicobarica (Nicobar pigeon) (Eukaryotes > Animals > Birds > other Neoaves)
Genes are placed on KEGG's reference pathway by orthology. The organism may not use every step.
Only part of this genome's gene assignments is listed here.
Class: Organismal Systems > Circulatory system

Interactions and regulation (reference wiring, genes placed by orthology)
- L-Noradrenaline activates ADRB1 and ADRB2.
- ADRB1 activates GNAS.
- GNAS activates ADCY1 group (ADCY1, ADCY2, ADCY3, ADCY5, ADCY6, ADCY7, ADCY8, ADCY9).
- ADCY1 group activates RAPGEF3/RAPGEF4.
- RAPGEF3/RAPGEF4 activates MAPK11 group (MAPK11, MAPK13, MAPK14, MAPK12).
- ADRB2 activates GNAS and GNAI2/GNAI3/135987648 [GNAI].
- GNAI2/GNAI3/135987648 [GNAI] activates MAPK1 and PIK3CG/PIK3R5/PIK3R6.
- PIK3CG/PIK3R5/PIK3R6 activates AKT3/AKT1/AKT2.
- L-Adrenaline activates ADRB1 and ADRB2.
- Isoproterenol activates ADRB1 and ADRB2.
- KCNK2 binds POPDC2/135987680 [BVES].
- 3',5'-Cyclic AMP activates PRKACB and POPDC2/135987680 [BVES].
- PRKACB activates ATP1A1 group (ATP1A1, ATP1B1, ATP1B3, ATP1B4, FXYD2, 136000174 [ATP1A]), SLC9A1, KCNQ1/KCNE1/135988442 [KCNQ1], ATP2B1 group (ATP2B1, ATP2B2, ATP2B4, ATP2B3), SLC8A1/SLC8A3, SCN1B/SCN4B/135984850 [SCN5A], CACNA1C group (CACNA1C, CACNA1D, CACNA1F, CACNA1S, CACNB1, CACNA2D1, CACNA2D2, CACNA2D3, CACNA2D4, CACNG1, CACNG2, CACNG3, CACNG4, CACNG5, CACNG7, 136002885 [CACNG8]), RYR2, PLN, PPP1R1A and CREB1 group (CREB1, ATF2, ATF4, CREB3L1, CREB3L2, CREB3L3, CREB3L4, CREB3, CREB5) by phosphorylation.
- PLN binds ATP2A2/ATP2A3/ATP2A1.
- PPP1R1A inhibits PPP1CB/PPP1CA/PPP1CC.
- PPP1CB/PPP1CA/PPP1CC activates PLN by dephosphorylation.
- PPP2CB group (PPP2CB, PPP2CA, PPP2R1A, PPP2R2C, PPP2R2D, PPP2R2B, PPP2R2A, PPP2R3B, PPP2R3C, PPP2R3A, PPP2R5A, PPP2R5D, PPP2R5E, PPP2R5C) inhibits CACNA1C group and RYR2 by dephosphorylation.
- Calcium cation activates CALM2 group (CALM2, CALM1, CALML4, 135995068 [CALM]) and RYR2.
- CALM2 group activates CAMK2D group (CAMK2D, CAMK2G, CAMK2A, CAMK2B).
- CAMK2D group activates SCN1B/SCN4B/135984850 [SCN5A], CACNA1C group and RYR2 by phosphorylation.
- PPP1CB/PPP1CA/PPP1CC inhibits CACNA1C group and RYR2 by dephosphorylation.
- Calcium cation binds TNNC1.
- TNNC1 binds TNNT2.
- TNNT2 dissociates from ACTC1/135988800 [ACTC1].
- ACTC1/135988800 [ACTC1] binds MYL2/MYL3.
- PPP2CB group inhibits PPP1R1A by dephosphorylation.
- L-Noradrenaline activates ADRA1A/ADRA1B/ADRA1D.
- ADRA1A/ADRA1B/ADRA1D activates 136001328 [GNAQ].
- 136001328 [GNAQ] activates PLCB4 group (PLCB4, PLCB1, PLCB2, 136000261 [PLCB], 136000262 [PLCB]).
- PLCB4 group activates Diacylglycerol and D-myo-Inositol 1,4,5-trisphosphate.
- Diacylglycerol activates PRKCA.
- PRKCA activates PPP1R1A by phosphorylation.
- PRKCA activates MAPK1.
- MAPK1 activates RPS6KA5.
- RPS6KA5 activates CREB1 group by phosphorylation.
- L-Adrenaline activates ADRA1A/ADRA1B/ADRA1D.
- AGT activates AGTR1/AGTR2.
- AGTR1/AGTR2 activates 136001328 [GNAQ].
- TPM1 group (TPM1, TPM2, TPM4, 136000205 [TPM3]) binds ACTC1/135988800 [ACTC1].
- Calcium cation activates PRKCA.

Genes
- FXYD2 (135998755): sodium/potassium-transporting ATPase subunit gamma (FXYD domain-containing ion transport regulator 2) [K01538]
- ATP1A1 (135984497): sodium/potassium-transporting ATPase subunit alpha [K01539; EC 7.2.2.13]
- 136000174: sodium/potassium-transporting ATPase subunit alpha [K01539; EC 7.2.2.13]
- ATP1B1 (135990311): sodium/potassium-transporting ATPase subunit beta [K01540]
- ATP1B3 (135991477): sodium/potassium-transporting ATPase subunit beta [K01540]
- ATP1B4 (135993404): sodium/potassium-transporting ATPase subunit beta [K01540]
- BCL2 (135986127): apoptosis regulator Bcl-2 [K02161]
- CALM2 (135986695): calmodulin [K02183]
- CALM1 (135989909): calmodulin [K02183]
- CALML4 (135992725): calmodulin [K02183]
- 135995068: calmodulin [K02183]
- PRKCA (135995995): classical protein kinase C alpha type [K02677; EC 2.7.11.13]
- PPP2R1A (136000747): serine/threonine-protein phosphatase 2A regulatory subunit A [K03456]
- ADRA1A (135998522): adrenergic receptor alpha-1A [K04135]
- ADRA1B (135993900): adrenergic receptor alpha-1B [K04136]
- ADRA1D (135987869): adrenergic receptor alpha-1D [K04137]
- ADRB1 (135990873): adrenergic receptor beta-1 [K04141]
- ADRB2 (135993771): adrenergic receptor beta-2 [K04142]
- AGTR1 (135991468): angiotensin II receptor type 1 [K04166]
- AGTR2 (135993522): angiotensin II receptor type 2 [K04167]
- PRKACB (136001592): protein kinase A [K04345; EC 2.7.11.11]
- RAPGEF4 (135990095): Rap guanine nucleotide exchange factor 4 [K04351]
- PPP2R2C (135988042): serine/threonine-protein phosphatase 2A regulatory subunit B [K04354]
- PPP2R2D (135990807): serine/threonine-protein phosphatase 2A regulatory subunit B [K04354]
- PPP2R2B (135993928): serine/threonine-protein phosphatase 2A regulatory subunit B [K04354]
- PPP2R2A (135998405): serine/threonine-protein phosphatase 2A regulatory subunit B [K04354]
- MAPK1 (135995149): mitogen-activated protein kinase 1/3 [K04371; EC 2.7.11.24]
- ATF4 (135984435): cyclic AMP-dependent transcription factor ATF-4 [K04374]
- PPP2CB (135988129): serine/threonine-protein phosphatase 2A catalytic subunit [K04382; EC 3.1.3.16]
- PPP2CA (135993874): serine/threonine-protein phosphatase 2A catalytic subunit [K04382; EC 3.1.3.16]
- MAPK11 (135984398): p38 MAP kinase [K04441; EC 2.7.11.24]
- MAPK13 (135996989): p38 MAP kinase [K04441; EC 2.7.11.24]
- MAPK14 (135997224): p38 MAP kinase [K04441; EC 2.7.11.24]
- MAPK12 (136003280): p38 MAP kinase [K04441; EC 2.7.11.24]
- RPS6KA5 (135988919): ribosomal protein S6 kinase alpha-5 [K04445; EC 2.7.11.1]
- ATF2 (135990235): cyclic AMP-dependent transcription factor ATF-2 [K04450]
- AKT3 (135987259): RAC serine/threonine-protein kinase [K04456; EC 2.7.11.1]
- AKT1 (135989099): RAC serine/threonine-protein kinase [K04456; EC 2.7.11.1]
- AKT2 (136001055): RAC serine/threonine-protein kinase [K04456; EC 2.7.11.1]
- CAMK2D (135988082): calcium/calmodulin-dependent protein kinase (CaM kinase) II [K04515; EC 2.7.11.17]
- CAMK2G (135990687): calcium/calmodulin-dependent protein kinase (CaM kinase) II [K04515; EC 2.7.11.17]
- CAMK2A (135993803): calcium/calmodulin-dependent protein kinase (CaM kinase) II [K04515; EC 2.7.11.17]
- CAMK2B (135998523): calcium/calmodulin-dependent protein kinase (CaM kinase) II [K04515; EC 2.7.11.17]
- 135987648: guanine nucleotide-binding protein G(i) subunit alpha [K04630]
- GNAI2 (135992949): guanine nucleotide-binding protein G(i) subunit alpha [K04630]
- GNAI3 (135996934): guanine nucleotide-binding protein G(i) subunit alpha [K04630]
- GNAS (135994639): guanine nucleotide-binding protein G(s) subunit alpha [K04632]
- 136001328: guanine nucleotide-binding protein G(q) subunit alpha [K04634]
- 135984850: voltage-gated sodium channel type V alpha [K04838]
- SCN1B (136000750): voltage-gated sodium channel type I beta [K04845]
- SCN4B (135998803): voltage-gated sodium channel type IV beta [K04848]
- CACNA1C (135984542): voltage-dependent calcium channel L type alpha-1C [K04850]
- CACNA1D (135993182): voltage-dependent calcium channel L type alpha-1D [K04851]
- CACNA1F (135999736): voltage-dependent calcium channel L type alpha-1F [K04853]
- CACNA1S (135997229): voltage-dependent calcium channel L type alpha-1S [K04857]
- CACNA2D1 (135991001): voltage-dependent calcium channel alpha-2/delta-1 [K04858]
- CACNA2D2 (135992934): voltage-dependent calcium channel alpha-2/delta-2 [K04859]
- CACNA2D3 (135993007): voltage-dependent calcium channel alpha-2/delta-3 [K04860]
- CACNA2D4 (135987523): voltage-dependent calcium channel alpha-2/delta-4 [K04861]
- CACNB1 (135998205): voltage-dependent calcium channel beta-1 [K04862]
- CACNG1 (135996150): voltage-dependent calcium channel gamma-1 [K04866]
- CACNG2 (136000881): voltage-dependent calcium channel gamma-2 [K04867]
- CACNG3 (135994371): voltage-dependent calcium channel gamma-3 [K04868]
- CACNG4 (135996213): voltage-dependent calcium channel gamma-4 [K04869]
- CACNG5 (135996234): voltage-dependent calcium channel gamma-5 [K04870]
- CACNG7 (136002886): voltage-dependent calcium channel gamma-7 [K04872]
- 136002885: voltage-dependent calcium channel gamma-8 [K04873]
- KCNE1 (135984395): potassium voltage-gated channel Isk-related subfamily E member 1 [K04894]
- KCNK2 (135986802): potassium channel subfamily K member 2 [K04913]
- 135988442: potassium voltage-gated channel KQT-like subfamily member 1 [K04926]
- KCNQ1 (135989925): potassium voltage-gated channel KQT-like subfamily member 1 [K04926]
- RYR2 (135986944): ryanodine receptor 2 [K04962]
- SLC9A1 (135997779): solute carrier family 9 (sodium/hydrogen exchanger), member 1 [K05742]
- SLC8A1 (135986565): solute carrier family 8 (sodium/calcium exchanger) [K05849]
- SLC8A3 (135989922): solute carrier family 8 (sodium/calcium exchanger) [K05849]
- ATP2B1 (135984609): P-type Ca2+ transporter type 2B [K05850; EC 7.2.2.10]
- ATP2B2 (135993243): P-type Ca2+ transporter type 2B [K05850; EC 7.2.2.10]
- ATP2B4 (135997071): P-type Ca2+ transporter type 2B [K05850; EC 7.2.2.10]
- ATP2B3 (135999791): P-type Ca2+ transporter type 2B [K05850; EC 7.2.2.10]
- PLN (135986655): phospholamban [K05852]
- ATP2A2 (135995422): P-type Ca2+ transporter type 2A [K05853; EC 7.2.2.10]
- ATP2A3 (135995579): P-type Ca2+ transporter type 2A [K05853; EC 7.2.2.10]
- ATP2A1 (136001205): P-type Ca2+ transporter type 2A [K05853; EC 7.2.2.10]
- PLCB4 (135986526): phosphatidylinositol phospholipase C, beta [K05858; EC 3.1.4.11]
- PLCB1 (135986573): phosphatidylinositol phospholipase C, beta [K05858; EC 3.1.4.11]
- PLCB2 (135989333): phosphatidylinositol phospholipase C, beta [K05858; EC 3.1.4.11]
- 136000261: phosphatidylinositol phospholipase C, beta [K05858; EC 3.1.4.11]
- 136000262: phosphatidylinositol phospholipase C, beta [K05858; EC 3.1.4.11]
- TNNC1 (135992955): troponin C, slow skeletal and cardiac muscles [K05865]
- CREB1 (135990534): cyclic AMP-responsive element-binding protein 1 [K05870]
- PPP1CB (135986734): serine/threonine-protein phosphatase PP1 catalytic subunit [K06269; EC 3.1.3.16]
- PPP1CA (135989446): serine/threonine-protein phosphatase PP1 catalytic subunit [K06269; EC 3.1.3.16]
- PPP1CC (135995121): serine/threonine-protein phosphatase PP1 catalytic subunit [K06269; EC 3.1.3.16]
- RAPGEF3 (136000636): Rap guanine nucleotide exchange factor 3 [K08014]
- ADCY1 (135985386): adenylate cyclase 1 [K08041; EC 4.6.1.1]
- ADCY2 (135985496): adenylate cyclase 2 [K08042; EC 4.6.1.1]
- ADCY3 (135987118): adenylate cyclase 3 [K08043; EC 4.6.1.1]
- ADCY5 (135990183): adenylate cyclase 5 [K08045; EC 4.6.1.1]
- ADCY6 (136000482): adenylate cyclase 6 [K08046; EC 4.6.1.1]
- ADCY7 (135991880): adenylate cyclase 7 [K08047; EC 4.6.1.1]
- ADCY8 (135984927): adenylate cyclase 8 [K08048; EC 4.6.1.1]
- ADCY9 (135994598): adenylate cyclase 9 [K08049; EC 4.6.1.1]
- PPP1R1A (136000457): protein phosphatase 1 regulatory subunit 1A [K08050]
- CREB5 (135985103): cyclic AMP-responsive element-binding protein 5 [K09047]
- CREB3L1 (135989124): cyclic AMP-responsive element-binding protein 3 [K09048]
- CREB3L2 (135990744): cyclic AMP-responsive element-binding protein 3 [K09048]
- CREB3L3 (135999188): cyclic AMP-responsive element-binding protein 3 [K09048]
- CREB3L4 (136000197): cyclic AMP-responsive element-binding protein 3 [K09048]
- CREB3 (136002493): cyclic AMP-responsive element-binding protein 3 [K09048]
- 136000205: tropomyosin 3 [K09290]
- AGT (135987274): angiotensinogen [K09821]
- MYL2 (135995251): myosin regulatory light chain 2 [K10351]
- TPM1 (135992481): tropomyosin 1 [K10373]
- TPM2 (136001927): tropomyosin 2 [K10374]
- TPM4 (135999213): tropomyosin 4 [K10375]
- PPP2R3B (135984759): serine/threonine-protein phosphatase 2A regulatory subunit B'' [K11583]
- PPP2R3C (135989363): serine/threonine-protein phosphatase 2A regulatory subunit B'' [K11583]
- PPP2R3A (135991459): serine/threonine-protein phosphatase 2A regulatory subunit B'' [K11583]
- PPP2R5A (135987727): serine/threonine-protein phosphatase 2A regulatory subunit B' [K11584]
- PPP2R5D (135987803): serine/threonine-protein phosphatase 2A regulatory subunit B' [K11584]
- PPP2R5E (135988870): serine/threonine-protein phosphatase 2A regulatory subunit B' [K11584]
- PPP2R5C (135989272): serine/threonine-protein phosphatase 2A regulatory subunit B' [K11584]
- TNNT2 (135997083): troponin T, cardiac muscle [K12045]
- 135988800: actin, alpha cardiac muscle [K12314]
- ACTC1 (135988812): actin, alpha cardiac muscle [K12314]
- MYL3 (135985080): myosin light chain 3 [K12749]
- 135987680: blood vessel epicardial substance [K21108]
- PIK3CG (136001499): phosphatidylinositol-4,5-bisphosphate 3-kinase catalytic subunit gamma [K21289; EC 2.7.1.153]
- PIK3R5 (135996096): phosphoinositide-3-kinase regulatory subunit 5/6 [K21290]
- PIK3R6 (135996211): phosphoinositide-3-kinase regulatory subunit 5/6 [K21290]
- POPDC2 (135984404): popeye domain-containing protein 2 [K26206]
